L-phenylalanine biosynthesis in Streptomyces caelestis

Class: Amino-acid biosynthesis. Proteins placed by automatic annotation (unreviewed entries).

Sub-pathway: phenylpyruvate from prephenate
Step 1 of 1: prephenate dehydratase (EC 4.2.1.51). Genes: ADK41_29580 (A0A0N0S581), HDA41_003968 (A0A7W9LTZ2)
  prephenate + H(+) = 3-phenylpyruvate + CO2 + H2O [RHEA:21648]
